Pathway: Benzoate degradation - Streptomyces tubbatahanensis
KEGG pathway stub00362
Organism: Streptomyces tubbatahanensis (Prokaryotes > Bacteria > Actinomycetota > Streptomyces)
Derived from the reference map by orthology, which does not show that the pathway is active here.
Class: Metabolism > Xenobiotics biodegradation and metabolism

Reactions
  Cyclohexane-1-carboxylate => Cyclohexane-1-carbonyl-CoA. Cyclohexane-1-carboxylate + CoA + ATP <=> Cyclohexane-1-carbonyl-CoA + AMP + Diphosphate (R05620, EC 6.2.1.-). Catalysed by cyclohexanecarboxylate-CoA ligase: aroA (MMF93_28525).
  2-Oxo-2,3-dihydrofuran-5-acetate => 3-Oxoadipate. 2-Oxo-2,3-dihydrofuran-5-acetate + H2O <=> 3-Oxoadipate (R02991, EC 3.1.1.24). Catalysed by 3-oxoadipate enol-lactonase / 4-carboxymuconolactone decarboxylase: pcaC (MMF93_27115), MMF93_29165.
  Cyclohexane-1-carboxylate => trans-4-Hydroxycyclohexanecarboxylate. Cyclohexane-1-carboxylate + 2 Reduced ferredoxin + Oxygen + 2 H+ <=> trans-4-Hydroxycyclohexanecarboxylate + 2 Oxidized ferredoxin + H2O (R13327, EC 1.14.15.40). Catalysed by 3-phenylpropionate/trans-cinnamate dioxygenase ferredoxin reductase component: MMF93_08645, MMF93_10580.
  2-Hydroxy-2,4-pentadienoate => 4-Hydroxy-2-oxopentanoate. 2-Hydroxy-2,4-pentadienoate + H2O <=> 4-Hydroxy-2-oxopentanoate (R02601, EC 4.2.1.80). Catalysed by 2-keto-4-pentenoate hydratase: MMF93_22405.
  4-Hydroxy-2-oxopentanoate => Acetaldehyde + Pyruvate. Acetaldehyde + Pyruvate <=> 4-Hydroxy-2-oxopentanoate (R00750, EC 4.1.3.39). Catalysed by 4-hydroxy 2-oxovalerate aldolase: dmpG (MMF93_22415).
  Acetaldehyde <=> Acetyl-CoA. Acetaldehyde + CoA + NAD+ <=> Acetyl-CoA + NADH + H+ (R00228, EC 1.2.1.10). Catalysed by acetaldehyde dehydrogenase: MMF93_22410.
  3-Oxoadipyl-CoA => Succinyl-CoA + Acetyl-CoA. Succinyl-CoA + Acetyl-CoA <=> CoA + 3-Oxoadipyl-CoA (R00829, EC 2.3.1.16). Catalysed by acetyl-CoA acyltransferase: MMF93_26150, MMF93_10000.
  3,4-Dihydroxybenzoate => 3-Carboxy-cis,cis-muconate. 3,4-Dihydroxybenzoate + Oxygen <=> 3-Carboxy-cis,cis-muconate (R01631, EC 1.13.11.3). Catalysed by protocatechuate 3,4-dioxygenase, alpha subunit: pcaG (MMF93_29175); protocatechuate 3,4-dioxygenase, beta subunit: pcaH (MMF93_29180).
  3-Carboxy-cis,cis-muconate => 2-Carboxy-2,5-dihydro-5-oxofuran-2-acetate. 2-Carboxy-2,5-dihydro-5-oxofuran-2-acetate <=> 3-Carboxy-cis,cis-muconate (R03307, EC 5.5.1.2). Catalysed by 3-carboxy-cis,cis-muconate cycloisomerase: pcaB (MMF93_29170).
  2-Carboxy-2,5-dihydro-5-oxofuran-2-acetate <=> 2-Oxo-2,3-dihydrofuran-5-acetate. 2-Carboxy-2,5-dihydro-5-oxofuran-2-acetate <=> 2-Oxo-2,3-dihydrofuran-5-acetate + CO2 (R03470, EC 4.1.1.44). Catalysed by 3-oxoadipate enol-lactonase / 4-carboxymuconolactone decarboxylase: pcaC, MMF93_29165.
  Parapyruvate => Pyruvate. Parapyruvate <=> 2 Pyruvate (R00008, EC 4.1.3.17). Catalysed by 4-hydroxy-4-methyl-2-oxoglutarate aldolase: ligK (MMF93_31850).
  4-Hydroxybenzoate <=> 3,4-Dihydroxybenzoate. 4-Hydroxybenzoate + Oxygen + NADPH + H+ <=> 3,4-Dihydroxybenzoate + NADP+ + H2O (R01298, EC 1.14.13.2). Catalysed by p-hydroxybenzoate 3-monooxygenase: MMF93_29160.
  3-Hydroxypimeloyl-CoA => 3-Oxopimeloyl-CoA. 3-Hydroxypimeloyl-CoA + NAD+ <=> 3-Oxopimeloyl-CoA + NADH + H+ (R05305, EC 1.1.1.35). Catalysed by 3-hydroxyacyl-CoA dehydrogenase / enoyl-CoA hydratase / 3-hydroxybutyryl-CoA epimerase: MMF93_28635.
  3-Oxopimeloyl-CoA => Glutaryl-CoA. 3-Oxopimeloyl-CoA + CoA <=> Glutaryl-CoA + Acetyl-CoA (R05586, EC 2.3.1.16). Catalysed by acetyl-CoA acyltransferase: MMF93_26150, MMF93_10000.
  Glutaryl-CoA => Crotonoyl-CoA. Glutaryl-CoA + Electron-transferring flavoprotein <=> Crotonoyl-CoA + Reduced electron-transferring flavoprotein + CO2 (R02488, EC 1.3.8.6). Catalysed by glutaryl-CoA dehydrogenase: MMF93_06755.
  Crotonoyl-CoA => (S)-3-Hydroxybutanoyl-CoA. (S)-3-Hydroxybutanoyl-CoA <=> Crotonoyl-CoA + H2O (R03026, EC 4.2.1.17). Catalysed by enoyl-CoA hydratase: MMF93_23410; 3-hydroxyacyl-CoA dehydrogenase / enoyl-CoA hydratase / 3-hydroxybutyryl-CoA epimerase: MMF93_28635.
  (S)-3-Hydroxybutanoyl-CoA => Acetoacetyl-CoA. (S)-3-Hydroxybutanoyl-CoA + NADP+ <=> Acetoacetyl-CoA + NADPH + H+ (R01976, EC 1.1.1.157). Catalysed by 3-hydroxybutyryl-CoA dehydrogenase: MMF93_23070, MMF93_29320, MMF93_05625, MMF93_27350.
  Acetoacetyl-CoA => Acetyl-CoA. 2 Acetyl-CoA <=> CoA + Acetoacetyl-CoA (R00238, EC 2.3.1.16, 2.3.1.9). Catalysed by acetyl-CoA C-acetyltransferase: MMF93_22500, MMF93_23160, MMF93_28630, MMF93_29310, MMF93_31695, MMF93_04335, MMF93_10170, MMF93_13560, MMF93_19105; acetyl-CoA acyltransferase: MMF93_26150, MMF93_10000.
  2-Pyrone-4,6-dicarboxylate => (1E)-4-Oxobut-1-ene-1,2,4-tricarboxylate. 2-Pyrone-4,6-dicarboxylate + H2O <=> (1E)-4-Oxobut-1-ene-1,2,4-tricarboxylate (R04277, EC 3.1.1.57). Catalysed by 2-pyrone-4,6-dicarboxylate lactonase: MMF93_31845.
  (1E)-4-Oxobut-1-ene-1,2,4-tricarboxylate => 4-Carboxy-4-hydroxy-2-oxoadipate. 4-Carboxy-4-hydroxy-2-oxoadipate <=> (1E)-4-Oxobut-1-ene-1,2,4-tricarboxylate + H2O (R04478, EC 4.2.1.83). Catalysed by 4-oxalmesaconate hydratase: MMF93_31855.
  4-Carboxy-4-hydroxy-2-oxoadipate <=> Oxaloacetate + Pyruvate (R00350, EC 4.1.3.17). Catalysed by 4-hydroxy-4-methyl-2-oxoglutarate aldolase: ligK.
  (1E)-4-Oxobut-1-ene-1,2,4-tricarboxylate <=> (1E,3E)-4-Hydroxybuta-1,3-diene-1,2,4-tricarboxylate (R07839, EC 5.3.2.8). Catalysed by 4-oxalomesaconate tautomerase: MMF93_31860.

Compounds on the reference map, across all species
Pyruvate; Acetyl-CoA; Oxaloacetate; Acetaldehyde; Catechol; Succinyl-CoA; Phenol; 4-Hydroxybenzoate; Benzoate; 2,3-Dihydroxybenzoate; 3,4-Dihydroxybenzoate; Acetoacetyl-CoA; Benzoyl-CoA; Glutaryl-CoA; Hydroquinone; 3-Hydroxybenzoate; 2-Hydroxy-2,4-pentadienoate; 2,5-Dihydroxybenzoate; 2-Hydroxymuconate semialdehyde; 3-Oxoadipate; Crotonoyl-CoA; Pimeloyl-CoA; (S)-3-Hydroxybutanoyl-CoA; 3-Carboxy-cis,cis-muconate; 2-Carboxy-2,5-dihydro-5-oxofuran-2-acetate; Benzene; Resorcinol; 2-Maleylacetate; 3-Oxoadipyl-CoA; Glutaconyl-1-CoA; cis,cis-Muconate; 2-Hydroxymuconate; 4-Methoxybenzoate; Benzene-1,2,4-triol; 4-Hydroxybenzoyl-CoA; gamma-Oxalocrotonate; 2-Oxo-2,3-dihydrofuran-5-acetate; 4-Hydroxy-2-oxopentanoate; 2-Pyrone-4,6-dicarboxylate; 3-Hydroxy-cis,cis-muconate; 4-Oxocyclohexanecarboxylate; cis-1,2-Dihydrobenzene-1,2-diol; 4-Carboxy-4-hydroxy-2-oxoadipate; (1E,3E)-4-Hydroxybuta-1,3-diene-1,2,4-tricarboxylate; trans-4-Hydroxycyclohexanecarboxylate; (1E)-4-Oxobut-1-ene-1,2,4-tricarboxylate; 3-Carboxy-2-hydroxymuconate semialdehyde; 4-Carboxy-2-hydroxymuconate semialdehyde; 3-Carboxy-2,5-dihydro-5-oxofuran-2-acetate; 2-Hydroxy-2-hydropyrone-4,6-dicarboxylate; Parapyruvate; 4-Methylene-2-oxoglutarate; (1R,6S)-1,6-Dihydroxycyclohexa-2,4-diene-1-carboxylate; Cyclohexa-1,5-diene-1-carbonyl-CoA; 2-Aminobenzenesulfonate; 3-Sulfocatechol; 3-Hydroxypimeloyl-CoA; 3-Oxopimeloyl-CoA; 6-Carboxyhex-2-enoyl-CoA; 6-Hydroxycyclohex-1-ene-1-carbonyl-CoA; Cyclohexa-2,5-diene-1-carbonyl-CoA; Cyclohexa-1,4-diene-1-carbonyl-CoA; Cyclohex-1-ene-1-carbonyl-CoA; 2-Hydroxycyclohexane-1-carbonyl-CoA; 2-Oxocyclohexane-1-carbonyl-CoA; 6-Oxocyclohex-1-ene-1-carbonyl-CoA; Cyclohexane-1-carboxylate; Cyclohexane-1-carbonyl-CoA; 5-Carboxy-2-pentenoyl-CoA; (S)-5-Oxo-2,5-dihydrofuran-2-acetate; 3,4-Didehydroadipyl-CoA; 3,4-Didehydroadipyl-CoA semialdehyde; 2,3-Epoxy-2,3-dihydrobenzoyl-CoA; 2,6-Dihydroxybenzoate; cis-4-Hydroxycyclohexane-1-carboxylate; 4-Oxocyclohex-2-ene-1-carboxylate; 4-Oxocyclohex-2,5-dienecarboxylate

Related pathways
  Glycolysis / Gluconeogenesis; Citrate cycle (TCA cycle); Tyrosine metabolism; Phenylalanine metabolism; Chlorocyclohexane and chlorobenzene degradation; Aminobenzoate degradation; Folate biosynthesis
